Target: Tspan6
Organism: Mus musculus (translated from human by orthology)
Identifier: Q99L96

Regulation collected from pathway and interaction resources:
- Transcription factors without a cited paper, each regulates transcription of Tspan6: E2f1 [HOCOMOCO, RegNetwork, TRED, DoRothEA confidence C]
- Binding partners, no direction known: Chd3 [HPRD, SPIKE; PMID 16169070]; Lrif1 [HPRD, SPIKE; PMID 16169070]